L-tryptophan biosynthesis in Rhodonellum psychrophilum GCM71 = DSM 17998

Class: Amino-acid biosynthesis. Proteins placed by automatic annotation (unreviewed entries).

Sub-pathway: L-tryptophan from chorismate
Step 2 of 5: anthranilate phosphoribosyltransferase (EC 2.4.2.18). Genes: trpD (P872_15560, U5C2A5)
  N-(5-phospho-beta-D-ribosyl)anthranilate + diphosphate = 5-phospho-alpha-D-ribose 1-diphosphate + anthranilate [RHEA:11768]
Step 3 of 5: phosphoribosylanthranilate isomerase (EC 5.3.1.24). Genes: trpF (P872_15570, U5BU91)
  N-(5-phospho-beta-D-ribosyl)anthranilate = 1-(2-carboxyphenylamino)-1-deoxy-D-ribulose 5-phosphate [RHEA:21540]
Step 4 of 5: indole-3-glycerol-phosphate synthase (EC 4.1.1.48). Genes: trpC (P872_15565, U5C308)
  1-(2-carboxyphenylamino)-1-deoxy-D-ribulose 5-phosphate + H(+) = (1S,2R)-1-C-(indol-3-yl)glycerol 3-phosphate + CO2 + H2O [RHEA:23476]
Step 5 of 5: tryptophan synthase (EC 4.2.1.20). Genes: trpA (P872_15585, U5C2B2), trpB (P872_15580, U5C7L5)
  (1S,2R)-1-C-(indol-3-yl)glycerol 3-phosphate + L-serine = D-glyceraldehyde 3-phosphate + L-tryptophan + H2O [RHEA:10532]

Not placed at a step:
Other members. Genes: P872_04935 (U5C215)
